L-tyrosine biosynthesis in Proteus myxofaciens ATCC 19692

Class: Amino-acid biosynthesis. Proteins placed by automatic annotation (unreviewed entries).

Sub-pathway: (4-hydroxyphenyl)pyruvate from prephenate (NAD(+) route)
Step 1 of 1: prephenate dehydrogenase (EC 1.3.1.12); chorismate mutase (EC 5.4.99.5). Genes: M983_2523 (A0A198FI08)
  prephenate + NAD(+) = 3-(4-hydroxyphenyl)pyruvate + CO2 + NADH [RHEA:13869]
  chorismate = prephenate [RHEA:13897]
